Cysteine Metabolism in Nocardia speluncae NBRC 108251
Subsystem of EMBL GEMs Nocardia speluncae NBRC 108251, a genome-scale metabolic model of Nocardia speluncae NBRC 108251. It holds 9 reactions and 17 genes.
The model file names no subsystems; reactions are grouped by the subsystem or pathway that their identifiers have in BiGG, VMH, KEGG or MetaCyc, so a group may be only a fragment of its pathway.

reaction | equation | compartment | EC | gene rule | PMID
AMPTASECG: Alanyl aminopeptidase (cys-gly) | Cys-Gly + H2O -> L-Cysteine + Glycine | cytosol | 3.4.13.18 | WP_068039022.1 or WP_068050128.1 | -
AHSERL4: Cysteine synthase  Thiosulfate | O-Acetyl-L-serine + Reduced thioredoxin + Thiosulfate <-> Acetate + L-Cysteine + H+ + Sulfite + Oxidized thioredoxin | cytosol | 2.5.1.47, 2.5.1.49, 4.2.99.8 | - | -
CYSTA: Cysteine transaminase | 2-Oxoglutarate + L-Cysteine <-> L-Glutamate + Mercaptopyruvate | cytosol | 2.6.1.3 | WP_068043305.1 | -
SADT2: Sulfate adenyltransferase | ATP + GTP + H2O + Sulfate -> Adenosine 5'-phosphosulfate + GDP + Phosphate + Diphosphate | cytosol | 2.7.7.4 | WP_068044549.1 or (WP_068036184.1 and WP_068036186.1) | -
ADSK: Adenylyl-sulfate kinase | Adenosine 5'-phosphosulfate + ATP -> ADP + H+ + 3'-Phosphoadenylyl sulfate | cytosol | 2.7.1.25 | WP_084470971.1 or (WP_068036184.1 and WP_068036186.1) | -
PAPSR: Phosphoadenylyl-sulfate reductase (thioredoxin) | 3'-Phosphoadenylyl sulfate + Reduced thioredoxin -> 2 H+ + Adenosine 3',5'-bisphosphate + Sulfite + Oxidized thioredoxin | cytosol | 1.8.4.8 | WP_068038509.1 or WP_068044420.1 or WP_068046977.1 | -
BPNT: 3',5'-bisphosphate nucleotidase | H2O + Adenosine 3',5'-bisphosphate -> AMP + Phosphate | cytosol | 3.1.3.7 | WP_068035293.1 | -
SERAT: Serine O-acetyltransferase | Acetyl-CoA + L-Serine <-> O-Acetyl-L-serine + Coenzyme A | cytosol | 2.3.1.30 | WP_068037098.1 | -
CYSS: Cysteine synthase | O-Acetyl-L-serine + Hydrogen sulfide -> Acetate + L-Cysteine + H+ | cytosol | 2.5.1.65 | WP_040793555.1 or WP_068043881.1 or WP_068044435.1 or WP_084470555.1 or WP_084471127.1 | -